MapMan bin: Multi-process regulation > SnRK1-kinase regulatory system > SnRK1-activating protein kinase (GRIK)
Species: Actinidia chinensis
Database: MapMan bin assignment (PLAZA 5.0)
Identifier: 27.3.2
Parent bin: Multi-process regulation > SnRK1-kinase regulatory system

Genes assigned to this bin (3):
- Actinidia03736
- Actinidia07130
- Actinidia20449
